A KEGG organism pathway
Organism: Polystyrenella longa (Prokaryotes > Bacteria > Planctomycetota > Polystyrenella)
Derived from the reference map by orthology, which does not show that the pathway is active here.
Only part of this genome's gene assignments is listed here.

[Genes]
flgC (Pla110_08160): flagellar basal-body rod protein FlgC [K02388]
flgD (Pla110_08250): flagellar basal-body rod modification protein FlgD [K02389]
flgE (Pla110_08260): flagellar hook protein FlgE [K02390]
flgG_2 (Pla110_08380): flagellar basal-body rod protein FlgF [K02391]
flgG_3 (Pla110_08390): flagellar basal-body rod protein FlgG [K02392]
flgH (Pla110_08410): flagellar L-ring protein FlgH [K02393]
flgI (Pla110_08420): flagellar P-ring protein FlgI [K02394]
flgK (Pla110_08450): flagellar hook-associated protein 1 [K02396]
flgL (Pla110_08460): flagellar hook-associated protein 3 FlgL [K02397]
flhA (Pla110_00890): flagellar biosynthesis protein FlhA [K02400]
flhB (Pla110_08360): flagellar biosynthesis protein FlhB [K02401]
fliA (Pla110_00850): RNA polymerase sigma factor FliA [K02405]
fliC (Pla110_35140): flagellin [K02406]
fliD (Pla110_08770): flagellar hook-associated protein 2 [K02407]
fliG (Pla110_08190): flagellar motor switch protein FliG [K02410]
yscN (Pla110_08210): putative ATP synthase YscN [K02412; EC 7.4.2.8]
fliM (Pla110_14810): flagellar motor switch protein FliM [K02416]
fliN_1 (Pla110_08310): flagellar motor switch protein FliN [K02417]
fliN_2 (Pla110_09340): flagellar motor switch protein FliN [K02417]
fliP (Pla110_08330): flagellar biosynthesis protein FliP [K02419]
fliQ (Pla110_08340): flagellar biosynthesis protein FliQ [K02420]
Pla110_08350: flagellar biosynthesis protein FliR [K02421]
fliS (Pla110_08780): flagellar secretion chaperone FliS [K02422]
pomA (Pla110_08280): chemotaxis protein MotA [K02556]
motB_1 (Pla110_08290): chemotaxis protein MotB [K02557]
Pla110_27430: chemotaxis protein MotB [K02557]
sigA_1 (Pla110_02140): RNA polymerase primary sigma factor [K03086]
hrdA (Pla110_08570): RNA polymerase primary sigma factor [K03086]
sigA_2 (Pla110_25200): RNA polymerase primary sigma factor [K03086]
sigA_3 (Pla110_28660): RNA polymerase primary sigma factor [K03086]
sigA_4 (Pla110_32380): RNA polymerase primary sigma factor [K03086]
rpoN (Pla110_05310): RNA polymerase sigma-54 factor [K03092]

Name of this pathway: Flagellar assembly - Polystyrenella longa
KEGG pathway plon02040
Class: Cellular Processes > Cell motility
